One subsystem of EMBL GEMs Moorella mulderi DSM 14980, a genome-scale metabolic model of Moorella mulderi DSM 14980: 81 reactions and 46 genes.
The model file names no subsystems; reactions are grouped by the subsystem or pathway that their identifiers have in BiGG, VMH, KEGG or MetaCyc, so a group may be only a fragment of its pathway.

reaction | equation | compartment | EC | gene rule | PMID
Adenine deaminase | Adenine + H+ + H2O -> Hypoxanthine + Ammonium | cytosol | 3.5.4.2 | WP_062281277.1 | -
Hypoxanthine dehydrogenase | H2O + Hypoxanthine + NAD+ -> H+ + NADH + Xanthine | cytosol | 1.17.1.4 | WP_062282195.1 or WP_062284286.1 or (WP_062284259.1 and WP_062284261.1 and WP_062284262.1) | -
Xanthine dehydrogenase | H2O + NAD+ + Xanthine -> H+ + NADH + Urate | cytosol | 1.17.1.4 | WP_062282195.1 or WP_062284286.1 or (WP_062284259.1 and WP_062284261.1 and WP_062284262.1) | -
Xanthine phosphoribosyltransferase | 5-Phospho-alpha-D-ribose 1-diphosphate + Xanthine -> Diphosphate + Xanthosine 5'-phosphate | cytosol | 2.4.2.8 | WP_062283382.1 | -
5'-nucleotidase (XMP) | H2O + Xanthosine 5'-phosphate -> Phosphate + Xanthosine | cytosol | 3.1.3.5 | WP_062285714.1 | -
Hypoxanthine phosphoribosyltransferase (Hypoxanthine) | Hypoxanthine + 5-Phospho-alpha-D-ribose 1-diphosphate -> IMP + Diphosphate | cytosol | 2.4.2.8 | WP_062280068.1 | -
5'-nucleotidase (IMP) | H2O + IMP -> Inosine + Phosphate | cytosol | 3.1.3.5 | WP_062285714.1 | -
Purine-nucleoside phosphorylase (Inosine) | Inosine + Phosphate <-> Hypoxanthine + Alpha-D-Ribose 1-phosphate | cytosol | 2.4.2.15 | - | -
Purine-nucleoside phosphorylase (Deoxyinosine) | Deoxyinosine + Phosphate <-> 2-Deoxy-D-ribose 1-phosphate + Hypoxanthine | cytosol | 2.4.2.4 | - | -
Deoxyuridine phosphorylase | Deoxyuridine + Phosphate <-> 2-Deoxy-D-ribose 1-phosphate + Uracil | cytosol | 2.4.2.4 | WP_062280358.1 | -
Thymidine phosphorylase | Phosphate + Thymidine <-> 2-Deoxy-D-ribose 1-phosphate + Thymine | cytosol | 2.4.2.4 | WP_062280358.1 | -
Pyrimidine-nucleoside phosphorylase (uracil) | Phosphate + Uridine <-> Alpha-D-Ribose 1-phosphate + Uracil | cytosol | 2.4.2.3 | WP_062280358.1 | -
Purine-nucleoside phosphorylase (Guanosine) | Guanosine + Phosphate <-> Guanine + Alpha-D-Ribose 1-phosphate | cytosol | 2.4.2.15 | - | -
Guanine phosphoribosyltransferase | Guanine + 5-Phospho-alpha-D-ribose 1-diphosphate -> GMP + Diphosphate | cytosol | 2.4.2.8 | WP_062280068.1 | -
Guanylate kinase (GMP:ATP) | ATP + GMP <-> ADP + GDP | cytosol | 2.7.4.8 | WP_062280034.1 | -
5'-nucleotidase (GMP) | GMP + H2O -> Guanosine + Phosphate | cytosol | 3.1.3.5 | WP_062285714.1 | -
Guanosine kinase | ATP + Guanosine -> ADP + GMP + H+ | cytosol | 2.7.1.73 | - | -
Uracil phosphoribosyltransferase | 5-Phospho-alpha-D-ribose 1-diphosphate + Uracil -> Diphosphate + UMP | cytosol | 2.4.2.9 | WP_062282680.1 | -
5'-nucleotidase (UMP) | H2O + UMP -> Phosphate + Uridine | cytosol | 3.1.3.5 | WP_062285714.1 | -
UMP kinase | ATP + UMP <-> ADP + UDP | cytosol | 2.7.4.4 | WP_062281840.1 or WP_062284196.1 | -
Adenylate kinase | AMP + ATP <-> 2 ADP | cytosol | 2.7.4.3 | WP_062280794.1 | -
Adentylate kinase (GTP) | AMP + GTP <-> ADP + GDP | cytosol | 2.7.4.4 | WP_062280034.1 | -
Adenylate cyclase | ATP -> CAMP + Diphosphate | cytosol | 4.6.1.1 | WP_062282606.1 | -
3',5'-cyclic-nucleotide phosphodiesterase | CAMP + H2O -> AMP + H+ | cytosol | 3.1.4.53 | WP_084785620.1 | -
ADPribose diphosphatase | ADPribose + H2O -> AMP + 2 H+ + Alpha-D-Ribose 5-phosphate | cytosol | 3.6.1.13 | WP_062284834.1 | -
ATP amine hydrolysis (spontaneous) | ATP + H+ + H2O -> ITP + Ammonium | cytosol | 3.5.4.18 | none (spontaneous) | -
Nucleoside-triphosphatase (ITP) | H2O + ITP -> H+ + IDP + Phosphate | cytosol | 3.6.1.5 | WP_062282596.1 | -
Nucleoside triphosphate pyrophosphorylase (itp) | H2O + ITP -> H+ + IMP + Diphosphate | cytosol | 3.6.1.8 | WP_062281175.1 or WP_062284560.1 | -
Cytosine deaminase | Cytosine + H+ + H2O -> Ammonium + Uracil | cytosol | 3.5.4.1 | WP_054936965.1 or WP_062284636.1 | -
Cytidylate kinase (CMP) | ATP + CMP <-> ADP + CDP | cytosol | 2.7.4.25 | WP_062281840.1 | -
Nucleoside-diphosphate kinase (ATP:CDP) | ATP + CDP <-> ADP + CTP | cytosol | 2.7.4.6 | WP_062281207.1 | -
Nucleoside-triphosphatase (CTP) | CTP + H2O -> CDP + H+ + Phosphate | cytosol | 3.6.1.5 | WP_062282596.1 | -
Ribonucleoside-diphosphate reductase (CDP) | CDP + Reduced thioredoxin -> DCDP + H2O + Oxidized thioredoxin | cytosol | 1.17.4.1 | WP_062283647.1 or WP_064774445.1 | -
Cytidylate kinase (dCMP) | ATP + DCMP <-> ADP + DCDP | cytosol | 2.7.4.25 | WP_062281840.1 | -
Nucleoside-diphosphate kinase (ATP:dCDP) | ATP + DCDP <-> ADP + DCTP | cytosol | 2.7.4.6 | WP_062281207.1 | -
Nucleoside triphosphate pyrophosphorylase (dctp) | DCTP + H2O -> DCMP + H+ + Diphosphate | cytosol | 3.6.1.65 | WP_062281175.1 or WP_062285528.1 | -
5'-nucleotidase (dCMP) | DCMP + H2O -> Deoxycytidine + Phosphate | cytosol | 3.1.3.89 | WP_062285714.1 | -
Deoxycytidine deaminase | Deoxycytidine + H+ + H2O -> Deoxyuridine + Ammonium | cytosol | 3.5.4.5 | WP_062285526.1 | -
Nucleoside triphosphate pyrophosphorylase (ctp) | CTP + H2O -> CMP + H+ + Diphosphate | cytosol | 3.6.1.8 | WP_062281175.1 or WP_062285528.1 | -
Ribonucleoside triphosphate reductase  CTP | CTP + Reduced thioredoxin -> DCTP + H2O + Oxidized thioredoxin | cytosol | 1.17.4.2 | WP_062284756.1 | -
Diguanylate cyclase | 2 GTP -> 2 Diphosphate + Cyclic diguanosine monophosphate | cytosol | - | WP_062282449.1 or WP_062283787.1 or WP_062284398.1 or WP_062285082.1 or WP_062285723.1 or WP_062286147.1 or WP_062286151.1 or WP_084785435.1 or WP_084785690.1 or WP_084785707.1 | -
GTP amine hydrolysis (spontaneous) | GTP + H+ + H2O -> Ammonium + XTP | cytosol | - | none (spontaneous) | -
Nucleoside triphosphate pyrophosphorylase (xtp) | H2O + XTP -> H+ + Diphosphate + Xanthosine 5'-phosphate | cytosol | 3.6.1.66 | WP_062284560.1 | -
Linear diguanylate phosphodiesterase | H2O + 5-Phosphoguanylyl(3->5)guanosine -> 2 GMP + H+ | cytosol | - | - | -
Nucleoside-diphosphate kinase (ATP:GDP) | ATP + GDP <-> ADP + GTP | cytosol | 2.7.4.6 | WP_062281207.1 | -
Nucleoside-diphosphate kinase (ATP:UDP) | ATP + UDP <-> ADP + UTP | cytosol | 2.7.4.6 | WP_062281207.1 | -
Nucleoside triphosphate pyrophosphorylase (utp) | H2O + UTP -> H+ + Diphosphate + UMP | cytosol | 3.6.1.8 | WP_062281175.1 | -
Ribonucleoside triphosphate reductase  UTP | Reduced thioredoxin + UTP -> DUTP + H2O + Oxidized thioredoxin | cytosol | 1.17.4.2 | WP_062284756.1 | -
Nucleoside-diphosphate kinase (ATP:dUDP) | ATP + DUDP <-> ADP + DUTP | cytosol | 2.7.4.6 | WP_062281207.1 | -
Nicotinate-nucleotide adenylyltransferase | ATP + H+ + Nicotinate D-ribonucleotide <-> Deamino-NAD+ + Diphosphate | cytosol | 2.7.7.18 | WP_062284465.1 or WP_062285528.1 | -
5'-nucleotidase (dUMP) | DUMP + H2O -> Deoxyuridine + Phosphate | cytosol | 3.1.3.89 | WP_062285714.1 | -
5'-nucleotidase (CMP) | CMP + H2O -> Cytidine + Phosphate | cytosol | 3.1.3.91 | WP_062285714.1 | -
Cytidine deaminase | Cytidine + H+ + H2O -> Ammonium + Uridine | cytosol | 3.5.4.5 | WP_062285526.1 | -
5'-nucleotidase (AMP) | AMP + H2O -> Adenosine + Phosphate | cytosol | 3.1.3.5 | WP_062285714.1 | -
Nucleoside-triphosphatase (GTP) | GTP + H2O -> GDP + H+ + Phosphate | cytosol | 3.6.5.6 | WP_062282596.1 | -
Nucleoside triphosphate pyrophosphorylase (gtp) | GTP + H2O -> GMP + H+ + Diphosphate | cytosol | 3.6.1.8 | WP_062281175.1 or WP_062285528.1 | -
Nucleoside triphosphate pyrophosphorylase (atp) | ATP + H2O -> AMP + H+ + Diphosphate | cytosol | 3.6.1.8 | WP_062281175.1 | -
Nucleoside triphosphate tripolyhydrolase | GTP + H2O -> Guanosine + Inorganic triphosphate | cytosol | - | WP_084785517.1 | -
Ribonucleoside-diphosphate reductase (ADP) | ADP + Reduced thioredoxin -> DADP + H2O + Oxidized thioredoxin | cytosol | 1.17.4.1 | WP_062283647.1 or WP_064774445.1 | -
Deoxyadenylate kinase | ATP + DAMP <-> ADP + DADP | cytosol | 2.7.4.3 | WP_062280794.1 or WP_062281775.1 | -
Nucleoside-diphosphate kinase (ATP:dADP) | ATP + DADP <-> ADP + DATP | cytosol | 2.7.4.6 | WP_062281207.1 | -
DATP amine hydrolysis (spontaneous) | DATP + H+ + H2O -> DITP + Ammonium | cytosol | - | none (spontaneous) | -
Nucleoside triphosphate pyrophosphorylase (ditp) | DITP + H2O -> DIMP + H+ + Diphosphate | cytosol | 3.6.1.66 | WP_062281175.1 or WP_062284560.1 | -
5'-nucleotidase (dIMP) | DIMP + H2O -> Deoxyinosine + Phosphate | cytosol | - | WP_062285714.1 | -
Nucleoside triphosphate pyrophosphorylase (datp) | DATP + H2O -> DAMP + H+ + Diphosphate | cytosol | 3.6.1.19 | WP_062281175.1 | -
5'-nucleotidase (dAMP) | DAMP + H2O -> Deoxyadenosine + Phosphate | cytosol | 3.1.3.89 | WP_062285714.1 | -
Ribonucleoside-diphosphate reductase (GDP) | GDP + Reduced thioredoxin -> DGDP + H2O + Oxidized thioredoxin | cytosol | 1.17.4.1 | WP_062283647.1 or WP_064774445.1 | -
Deoxyguanylate kinase (dGMP:ATP) | ATP + DGMP <-> ADP + DGDP | cytosol | 2.7.4.8 | WP_062280034.1 | -
Nucleoside-diphosphate kinase (ATP:dGDP) | ATP + DGDP <-> ADP + DGTP | cytosol | 2.7.4.6 | WP_062281207.1 | -
Nucleoside triphosphate pyrophosphorylase (dgtp) | DGTP + H2O -> DGMP + H+ + Diphosphate | cytosol | 3.6.1.19 | WP_062281175.1 or WP_062285528.1 | -
5'-nucleotidase (dGMP) | DGMP + H2O -> Deoxyguanosine + Phosphate | cytosol | 3.1.3.89 | WP_062285714.1 | -
Nucleoside triphosphate tripolyhydrolase | DGTP + H2O -> Deoxyguanosine + Inorganic triphosphate | cytosol | 3.1.5.1 | WP_062285886.1 or WP_084785517.1 | -
Ribonucleoside-diphosphate reductase (UDP) | Reduced thioredoxin + UDP -> DUDP + H2O + Oxidized thioredoxin | cytosol | 1.17.4.1 | WP_062283647.1 or WP_064774445.1 | -
Uridylate kinase (dUMP) | ATP + DUMP <-> ADP + DUDP | cytosol | 2.7.4.9 | WP_062281458.1 or WP_062281840.1 or WP_062284196.1 | -
Ribonucleoside triphosphate reductase  ATP | ATP + Reduced thioredoxin -> DATP + H2O + Oxidized thioredoxin | cytosol | 1.17.4.2 | WP_062284756.1 | -
Ribonucleoside triphosphate reductase  GTP | GTP + Reduced thioredoxin -> DGTP + H2O + Oxidized thioredoxin | cytosol | 1.17.4.2 | WP_062284756.1 | -
Thymidylate synthase | DUMP + 5,10-Methylenetetrahydrofolate -> 7,8-Dihydrofolate + DTMP | cytosol | 2.1.1.45 | WP_062280860.1 or WP_062284606.1 | -
DTMP kinase | ATP + DTMP <-> ADP + DTDP | cytosol | 2.7.4.9 | WP_062281458.1 | -
Nucleoside-diphosphate kinase (ATP:dTDP) | ATP + DTDP <-> ADP + DTTP | cytosol | 2.7.4.6 | WP_062281207.1 | -
Nucleoside triphosphate pyrophosphorylase (dttp) | DTTP + H2O -> DTMP + H+ + Diphosphate | cytosol | 3.6.1.19 | WP_062281175.1 | -
5'-nucleotidase (dTMP) | DTMP + H2O -> Phosphate + Thymidine | cytosol | 3.1.3.89 | WP_062285714.1 | -

Genes: WP_062281277.1, WP_062280794.1, WP_062280034.1, WP_062282606.1, WP_062284834.1, WP_054936965.1, WP_062284636.1, WP_062285526.1, WP_062281840.1, WP_062281775.1, WP_062282449.1, WP_062283787.1, WP_062284398.1, WP_062285082.1, WP_062285723.1, WP_062286147.1, WP_062286151.1, WP_084785435.1, WP_084785690.1, WP_084785707.1, WP_062281458.1, WP_062280358.1, WP_062280068.1, WP_062282195.1, WP_062284286.1, WP_062284259.1, WP_062284261.1, WP_062284262.1, WP_062281207.1, WP_062284465.1, WP_062285528.1, WP_062285714.1, WP_062282596.1, WP_062281175.1, WP_062284560.1, WP_062285886.1, WP_084785517.1, WP_084785620.1, WP_062283647.1, WP_064774445.1, WP_062284756.1, WP_062280860.1, WP_062284606.1, WP_062284196.1, WP_062282680.1, WP_062283382.1

Subsystem: Nucleotide Salvage Pathway